Nucleotide salvage pathway in Clostridium paraputrificum ERR1022469
Subsystem of AGORA2 Clostridium paraputrificum ERR1022469, a genome-scale metabolic model of Clostridium paraputrificum ERR1022469, version 2.01. It holds 4 reactions and 11 genes.

- Adenine + 5-Phospho-alpha-D-ribose 1-diphosphate -> AMP + Diphosphate in the cytosol. Adenine Phosphoribosyltransferase (EC 2.4.2.7, 2.4.2.8), encoded by ERR1022469.contigs.RAST.CDS.6041 or ERR1022469.contigs.RAST.CDS.3431 or ERR1022469.contigs.RAST.CDS.2329.
- Guanine + 5-Phospho-alpha-D-ribose 1-diphosphate -> GMP + Diphosphate in the cytosol. Guanine Phosphoribosyltransferase (EC 2.4.2.22, 2.4.2.7, 2.4.2.8), encoded by ERR1022469.contigs.RAST.CDS.1178 or ERR1022469.contigs.RAST.CDS.2596 or ERR1022469.contigs.RAST.CDS.3198 or ERR1022469.contigs.RAST.CDS.6065.
- Hypoxanthine + 5-Phospho-alpha-D-ribose 1-diphosphate -> IMP + Diphosphate in the cytosol. Hypoxanthine Phosphoribosyltransferase (Hypoxanthine) (EC 2.4.2.8), encoded by ERR1022469.contigs.RAST.CDS.6065 or ERR1022469.contigs.RAST.CDS.1178 or ERR1022469.contigs.RAST.CDS.2596 or ERR1022469.contigs.RAST.CDS.3198.
- 5-Phospho-alpha-D-ribose 1-diphosphate + uracil -> Diphosphate + UMP in the cytosol. uracil phosphoribosyltransferase (EC 2.4.2.9), encoded by (ERR1022469.contigs.RAST.CDS.4719 or ERR1022469.contigs.RAST.CDS.1831) and (ERR1022469.contigs.RAST.CDS.1831 or ERR1022469.contigs.RAST.CDS.4719 or ERR1022469.contigs.RAST.CDS.379 or ERR1022469.contigs.RAST.CDS.1532).